# Protein translocation > nucleus > nucleocytoplasmic transport > nuclear pore complex (NPC) > nuclear basket > nucleoporin (NUP50)

Organism: Schrenkiella parvula
Source: MapMan bin assignment (PLAZA 5.0)

Genes assigned to this bin (2):
- Sp1g38990
- Sp3g14320

Identifier: 23.5.1.1.5.1
Parent bin: Protein translocation > nucleus > nucleocytoplasmic transport > nuclear pore complex (NPC) > nuclear basket
